Organism: Zea mays
Source: MapMan bin assignment (MapMan store resource 537)

Genes assigned to this bin (7):
- LOC101027208 (Pyrophosphate-energized vacuolar membrane proton pump 1)
- LOC100286099 (pyrophosphate-energized vacuolar membrane proton pump)
- LOC100280334 (vacuolar-type H+-pyrophosphatase5)
- LOC100382506 (vacuolar proton pump-like protein)
- LOC103635138 (pyrophosphate-energized vacuolar membrane proton pump)
- LOC103654862 (pyrophosphate-energized vacuolar membrane proton pump)
- LOC542328 (vacuolar proton pump homolog 1)

MapMan bin: Solute transport > primary active transport > VHP PPase family > proton-translocating pyrophosphatase (VHP1)
Identifier: 24.1.4.1
Parent bin: Solute transport > primary active transport > VHP PPase family
